# Fructose and mannose metabolism - Picrophilus oshimae
KEGG pathway pto00051
Organism: Picrophilus oshimae (Prokaryotes > Archaea > Thermoplasmatota > Picrophilus)
Derived from the reference map by orthology, which does not show that the pathway is active here.
Class: Metabolism > Carbohydrate metabolism

[GDP-Man biosynthesis, Fru-6P => GDP-Man (module M01000, complete in this genome)]
1) D-Fructose 6-phosphate <=> D-Mannose 6-phosphate. D-Mannose 6-phosphate <=> D-Fructose 6-phosphate (R00772, EC 5.3.1.8). Catalysed by glucose/mannose-6-phosphate isomerase: PTO1226.
2) D-Mannose 6-phosphate <=> D-Mannose 1-phosphate (R01818, EC 5.4.2.8). Catalysed by phosphomannomutase / phosphoglucomutase: PTO1166.
3) D-Mannose 1-phosphate => GDP-mannose. GTP + D-Mannose 1-phosphate <=> Diphosphate + GDP-mannose (R00885, EC 2.7.7.13). Catalysed by mannose-1-phosphate guanylyltransferase: PTO0702.

[Further reactions]
  D-Fructose 1,6-bisphosphate => D-Fructose 6-phosphate. D-Fructose 1,6-bisphosphate + H2O <=> D-Fructose 6-phosphate + Orthophosphate (R00762, EC 3.1.3.11). Catalysed by fructose 1,6-bisphosphate aldolase/phosphatase: PTO0807.
  D-Fructose 1,6-bisphosphate <=> D-Glyceraldehyde 3-phosphate. D-Fructose 1,6-bisphosphate <=> Glycerone phosphate + D-Glyceraldehyde 3-phosphate (R01068, EC 4.1.2.13). Catalysed by fructose 1,6-bisphosphate aldolase/phosphatase: PTO0807.
  D-Glyceraldehyde 3-phosphate <=> Glycerone phosphate (R01015, EC 5.3.1.1). Catalysed by triosephosphate isomerase (TIM): PTO0348.
  D-Fructose 1-phosphate <=> Glycerone phosphate + D-Glyceraldehyde (R02568, EC 4.1.2.13). Catalysed by fructose 1,6-bisphosphate aldolase/phosphatase: PTO0807.
  L-Fuculose 1-phosphate => (S)-Lactaldehyde + Glycerone phosphate. L-Fuculose 1-phosphate <=> Glycerone phosphate + (S)-Lactaldehyde (R02262, EC 4.1.2.17). Catalysed by L-fuculose-phosphate aldolase: PTO1347.

[Modules complete in this genome]
  GDP-Man biosynthesis, Fru-6P => GDP-Man (M01000)
